Organism: Photobacterium malacitanum. Proteins placed by automatic annotation (unreviewed entries).

Member: dTDP-4-dehydrorhamnose 3,5-epimerase (EC 5.1.3.13). Genes: rfbC_1 (PMAL9190_01963, A0A1Y6MGD2), rfbC_2 (PMAL9190_01991, A0A1Y6MGP7), rmlC (PMAL9190_03403, A0A1Y6MQU5)
  dTDP-4-dehydro-6-deoxy-alpha-D-glucose = dTDP-4-dehydro-beta-L-rhamnose [RHEA:16969]
Member: dTDP-4-dehydrorhamnose reductase (EC 1.1.1.133). Genes: rmlD_1 (PMAL9190_01962, A0A1Y6MG98), rmlD_2 (PMAL9190_01990, A0A1Y6MK74), rmlD_3 (PMAL9190_03404, A0A1Y6MSA8)
  dTDP-beta-L-rhamnose + NADP(+) = dTDP-4-dehydro-beta-L-rhamnose + NADPH + H(+) [RHEA:21796]

Pathway: dTDP-L-rhamnose biosynthesis (carbohydrate biosynthesis) in Photobacterium malacitanum.
